Organism: Daucus carota subsp. Sativus
Source: CarrotCyc enzyme list, placed on PMN pathways by enzyme name (computationally predicted pathway/genome database)

Steps:
1. D-ribulose-1,5-bisphosphate + dioxygen => 2-phosphoglycolate + 3-phospho-D-glycerate + 2 H+ (EC 1.13.11)
   no enzyme is linked to this step in the database
2. H2O + 2-phosphoglycolate => glycolate + phosphate (EC 3.1.3.18)
   enzyme: phosphoglycolate phosphatase, encoded by DCAR_030830, DCAR_027537
3. glycolate + dioxygen => glyoxylate + hydrogen peroxide (EC 1.1.3.15)
   no enzyme is linked to this step in the database
4. glycine + hydroxypyruvate <=> glyoxylate + L-serine (EC 2.6.1.45)
   enzyme: serine-glyoxylate aminotransferase, encoded by DCAR_002094, DCAR_029980
5. H+ + hydroxypyruvate + NADH <=> D-glycerate + NAD+ (EC 1.1.1.29)
   no enzyme is linked to this step in the database
6. D-glycerate + ATP => H+ + 3-phospho-D-glycerate + ADP (EC 2.7.1.31)
   enzyme: D-glycerate 3-kinase, encoded by DCAR_026302
7. glycine + a tetrahydrofolate + NAD+ => a 5,10-methylenetetrahydrofolate + ammonium + CO2 + NADH (EC 1.4.1.27)
   enzyme: gcv system, encoded by DCAR_004330, DCAR_001318
   follows step 4
8. L-glutamate + glyoxylate <=> 2-oxoglutarate + glycine (EC 2.6.1.4)
   enzyme: glycine transaminase, encoded by DCAR_026518, DCAR_007059, DCAR_002094, DCAR_029980, DCAR_024439, DCAR_031149
   follows step 3
9. glycine + a 5,10-methylenetetrahydrofolate + H2O <=> L-serine + a tetrahydrofolate (EC 2.1.2.1)
   enzyme: 5,10-methylenetetrahydrofolate:glycine hydroxymethyltransferase, encoded by DCAR_030804, DCAR_005484, DCAR_004443, DCAR_000791, DCAR_003457, DCAR_001825, DCAR_012841, DCAR_032299, DCAR_024533, DCAR_025864, DCAR_021692
   follows step 7

Genes (22): DCAR_030830, DCAR_027537, DCAR_002094, DCAR_029980, DCAR_026302, DCAR_004330, DCAR_001318, DCAR_026518, DCAR_007059, DCAR_024439, DCAR_031149, DCAR_030804, DCAR_005484, DCAR_004443, DCAR_000791, DCAR_003457, DCAR_001825, DCAR_012841, DCAR_032299, DCAR_024533, DCAR_025864, DCAR_021692

The pathway described above is: photorespiration

Identifier: PWY-181
Synonyms: C2 photorespiratory carbon oxidation cycle; PCO cycle
Pathway class: Photosynthesis
Linked pathways: glycolate -> glycolate and glyoxylate degradation II; hydrogen peroxide -> superoxide radicals degradation; 3-phospho-D-glycerate -> Calvin-Benson-Bassham cycle; D-ribulose-1,5-bisphosphate -> Calvin-Benson-Bassham cycle
Evidence in the reference record: computational

Summary (from the reference record of this pathway):
General Information: Rubisco (ribulose bisphosphate carboxylase/oxygenase) is a bifunctional enzyme that catalyzes both the carboxylation and oxygenation of D-ribulose-1,5-bisphosphate (RuBP). The carboxylation process is generally known as CO2 fixation (Calvin-Benson-Bassham cycle) whereas the oxygenation process is known as photorespiration (this pathway). Oxygenation of RuBP leads to the production of one molecule of 3-phospho-D-glycerate and one of 2-phosphoglycolate. The two substrates (O2 and CO2) are competitive with regard to rubisco, so that an increase in CO2 concentration inhibits oxygenation and vice versa. Another important factor influencing the rate of oxygenation is temperature. Photorespiration is enhanced by high temperature. The reasons for this are twofold: (i) as temperatures increase the solubility of CO2 diminishes more rapidly than that of O2 and (ii) the specificity factor (Ω) of Rubisco (which represents a measure of the relative specificity of CO2 with O2) decreases with increasing temperatures between 7°C and 35°C. Under conditions of low CO2 and high O2 concentrations, RuBP is oxidized to 3-phosphoglycerate and 2-phosphoglycolate. The latter cannot be used in the Calvin-Benson-Bassham cycle and, instead, is salvaged in the photorespiration pathway. This salvage pathway involves three types of organelles: chloroplasts, peroxisomes and mitochondria. The main features of this pathway include: (i) the conversion of two-carbon molecule, 2-phosphoglycolate, into glycine; (ii) the decarboxylation of two glycines, which generates serine, CO2 and NH3; and (iii) the conversion of the three-carbon serine into 3-phosphoglycerate, which re-enters the CO2 fixation Calvin-Benson-Bassham cycle. The first step of the pathway involves the dephosphorylation of 2-phosphoglycolate, which not only recycles Pi within the chloroplast but also prevents accumulation of 2-phosphoglycolate, a potent inhibitor of triose-P isomerase (EC 5.3.1.1). In its dephosphorylated form glycolate is exported to the cytoplasm where it is oxidized in the peroxisomes to glyoxylate. The hydrogen peroxide generated during this step is detoxified by catalases (see superoxide radicals degradation; [PMID 15012254]) in the peroxisome. Glyoxylate is then converted into glycine by two different enzymes: serine:glyoxylate aminotransferase (EC 2.6.1.45) and glutamate:glyoxylate aminotransferase (EC 2.6.1.4). The actual desired outcome is the conversion of glyoxylate into hydroxypyruvate, which is the other products of serine:glyoxylate aminotransferase (glyoxylate + L-serine ↔ hydroxypyruvate + glycine). Glycine is in fact converted into serine in the mitochondrion by glycine decarboxylase where it is extremely abundant. Glycine decarboxylase has four different subunit (P, H, T and L), which catalyze the transfer of a methylene group from glycine to tetrahydropteroyl mono-L-glutamate with the concomitant release of NH3 and CO2, and production of NADH. [Note: NH3, which is an extremely valuable resource, is efficiently refixed by glutamine synthetase (EC 6.3.1.2) in the chloroplast. Moreover, the release of CO2 during the formation of serine decreases the overall efficiency of photosynthesis.] The methylene group is then transferred to another glycine molecule to form serine by a serine hydroxylmetyltransferase (EC 2.1.2.1). Back in the peroxisome, serine is used to convert glyoxylate into hydroxypyruvate via serine:glyoxylate aminotransferase (EC 2.6.1.45) as mentioned above. The last of the peroxisome steps consists in the reduction of hydroxypyruvate into D-glycerate by an NADH-dependent hydroxypyruvate reductase. Glycerate is then redirected to the chloroplast where it is phosphorylated to 3-phospho-D-glycerate and reenters the Calvin cycle. The outcome of photorespiration is loss of CO2 and energy in photosynthetic cells. The biological function of photorespiration is not clear. One possibility is that photorespiration is necessary under conditions of high light intensity and low CO2 concentration (i.e. when stomata is closed under water stress) to dissipate excess ATP and reducing power from the photosynthesis light reactions, thus to prevent damage to the photosynthetic apparatus.
